Pyridoxine 5'-phosphate biosynthesis in Achromobacter animicus

Class: Cofactor biosynthesis. Proteins placed by automatic annotation (unreviewed entries).

Sub-pathway: pyridoxine 5'-phosphate from D-erythrose 4-phosphate
Step 3 of 5: phosphoserine transaminase (EC 2.6.1.52). Genes: serC (LMG26690_01845, A0A6S6ZNW0)
  O-phospho-L-serine + 2-oxoglutarate = 3-phosphooxypyruvate + L-glutamate [RHEA:14329]
  4-(phosphooxy)-L-threonine + 2-oxoglutarate = (R)-3-hydroxy-2-oxo-4-phosphooxybutanoate + L-glutamate [RHEA:16573]
Step 5 of 5: pyridoxine 5'-phosphate synthase (EC 2.6.99.2). Genes: pdxJ (LMG26690_02777, A0A6S7A4R4)
  3-amino-2-oxopropyl phosphate + 1-deoxy-D-xylulose 5-phosphate = pyridoxine 5'-phosphate + phosphate + 2 H2O + H(+) [RHEA:15265]
